One subsystem of EMBL GEMs Paenibacillus herberti R33, a genome-scale metabolic model of Paenibacillus herberti R33: 13 reactions and 17 genes.
The model file names no subsystems; reactions are grouped by the subsystem or pathway that their identifiers have in BiGG, VMH, KEGG or MetaCyc, so a group may be only a fragment of its pathway.

- L-Aspartate + ATP ⇌ 4-Phospho-L-aspartate + ADP in the cytosol. Aspartate kinase (EC 2.7.2.4), encoded by WP_089523121.1 or WP_089523836.1.
- L-Allo-threonine + NADP+ ⇌ L-2-Amino-3-oxobutanoate + H+ + NADPH in the cytosol. L-allo-threonine dehydrogenase (EC 1.1.1.381), encoded by WP_089523927.1 or WP_089524229.1.
- L-Homoserine + NADP+ ⇌ L-Aspartate 4-semialdehyde + H+ + NADPH in the cytosol. Homoserine dehydrogenase (NADPH) (EC 1.1.1.3), encoded by WP_089522352.1.
- L-Aspartate 4-semialdehyde + Pyruvate → 2,3-Dihydrodipicolinate + H+ + 2 H2O in the cytosol. Dihydrodipicolinate synthase, encoded by WP_089523122.1 or WP_089523367.1.
- 2,3-Dihydrodipicolinate + H+ + NADPH → NADP+ + 2,3,4,5-Tetrahydrodipicolinate in the cytosol. Dihydrodipicolinate reductase (NADPH) (EC 1.3.1.26), encoded by WP_089523699.1.
- H2O + Succinyl-CoA + 2,3,4,5-Tetrahydrodipicolinate → CoA + N-Succinyl-2-L-amino-6-oxoheptanedioate in the cytosol. Tetrahydrodipicolinate succinylase (EC 2.3.1.117), encoded by WP_089525536.1.
- 2-Oxoglutarate + N-Succinyl-LL-2,6-diaminoheptanedioate ⇌ L-Glutamate + N-Succinyl-2-L-amino-6-oxoheptanedioate in the cytosol. Succinyldiaminopimelate transaminase (EC 2.6.1.17), encoded by WP_089524239.1.
- ATP + L-Homoserine → ADP + H+ + O-Phospho-L-homoserine in the cytosol. Homoserine kinase (EC 2.7.1.39), encoded by WP_089522354.1.
- H2O + O-Phospho-L-homoserine → Phosphate + L-Threonine in the cytosol. Threonine synthase (EC 4.2.3.1), encoded by WP_089523467.1 or WP_089525170.1.
- H2O + N-Succinyl-LL-2,6-diaminoheptanedioate → LL-2,6-Diaminoheptanedioate + Succinate in the cytosol. Succinyl-diaminopimelate desuccinylase (EC 3.5.1.18), no gene assigned.
- LL-2,6-Diaminoheptanedioate ⇌ Meso-2,6-Diaminoheptanedioate in the cytosol. Diaminopimelate epimerase (EC 5.1.1.7), encoded by WP_089522933.1.
- Meso-2,6-Diaminoheptanedioate + H+ → CO2 + L-Lysine in the cytosol. Diaminopimelate decarboxylase (EC 4.1.1.20), encoded by WP_089522683.1 or WP_089523789.1.
- H+ + L-Lysine → 1,5-Diaminopentane + CO2 in the cytosol. Lysine decarboxylase (EC 4.1.1.18), encoded by WP_089525345.1.

Subsystem: Threonine and Lysine Metabolism